One subsystem of EMBL GEMs Aquisalimonas asiatica CGMCC 1 6291, a genome-scale metabolic model of Aquisalimonas asiatica CGMCC 1 6291: 16 reactions and 23 genes.
The model file names no subsystems; reactions are grouped by the subsystem or pathway that their identifiers have in BiGG, VMH, KEGG or MetaCyc, so a group may be only a fragment of its pathway.

1. Enolase, EC 4.2.1.11
   D-Glycerate 2-phosphate ⇌ H2O + Phosphoenolpyruvate  (cytosol)
   Genes: WP_091639794.1

2. Pyruvate kinase, EC 2.7.1.40
   ADP + H+ + Phosphoenolpyruvate → ATP + Pyruvate  (cytosol)
   Genes: WP_091640376.1 or WP_091640536.1

3. L-lactate dehydrogenase, EC 1.1.1.27
   L-Lactate + Nicotinamide adenine dinucleotide ⇌ H+ + Nicotinamide adenine dinucleotide - reduced + Pyruvate  (cytosol)
   Genes: WP_091645195.1

4. Pyruvate dehydrogenase, EC 2.3.1.12
   Coenzyme A + Nicotinamide adenine dinucleotide + Pyruvate → Acetyl-CoA + CO2 + Nicotinamide adenine dinucleotide - reduced  (cytosol)
   Genes: WP_091643052.1 and WP_091643137.1 and WP_091643140.1

5. Phosphoenolpyruvate synthase, EC 2.7.9.2
   ATP + H2O + Pyruvate → AMP + 2 H+ + Phosphoenolpyruvate + Phosphate  (cytosol)
   Genes: WP_091639306.1 or WP_091639940.1

6. Hexokinase (D-glucose:ATP), EC 2.7.1.2
   ATP + D-Glucose → ADP + D-Glucose 6-phosphate + H+  (cytosol)
   Genes: WP_091640549.1 or WP_091645163.1

7. Glucose-6-phosphate isomerase, EC 5.3.1.9
   D-Glucose 6-phosphate ⇌ D-Fructose 6-phosphate  (cytosol)
   Genes: WP_091641790.1 or WP_091645335.1

8. Phosphofructokinase, EC 2.7.1.11
   ATP + D-Fructose 6-phosphate → ADP + D-Fructose 1,6-bisphosphate + H+  (cytosol)
   Genes: WP_091644016.1

9. Fructose-bisphosphate aldolase, EC 4.1.2.13
   D-Fructose 1,6-bisphosphate ⇌ Dihydroxyacetone phosphate + Glyceraldehyde 3-phosphate  (cytosol)
   Genes: WP_091642406.1

10. Triose-phosphate isomerase, EC 5.3.1.1
   Dihydroxyacetone phosphate ⇌ Glyceraldehyde 3-phosphate  (cytosol)
   Genes: WP_091641045.1

11. Glyceraldehyde-3-phosphate dehydrogenase, EC 1.2.1.59
   Glyceraldehyde 3-phosphate + Nicotinamide adenine dinucleotide + Phosphate ⇌ 3-Phospho-D-glyceroyl phosphate + H+ + Nicotinamide adenine dinucleotide - reduced  (cytosol)
   Genes: WP_091640538.1 or WP_091645345.1

12. Phosphoglycerate kinase, EC 2.7.2.3
   3-Phospho-D-glycerate + ATP ⇌ 3-Phospho-D-glyceroyl phosphate + ADP  (cytosol)
   Genes: WP_091643960.1

13. Phosphoglycerate mutase, EC 5.4.2.12
   D-Glycerate 2-phosphate ⇌ 3-Phospho-D-glycerate  (cytosol)
   Genes: WP_091639526.1 or WP_091639559.1 or WP_091640122.1

14. Glycogen phosphorylase
   Glycogen + Phosphate → D-Glucose 1-phosphate  (cytosol)

15. Glucose-1-phosphate adenylyltransferase, EC 2.7.7.27
   ATP + D-Glucose 1-phosphate + H+ → ADPglucose + Diphosphate  (cytosol)
   Genes: WP_091640065.1

16. Glycogen synthase (ADPGlc), EC 2.4.1.21
   ADPglucose → ADP + Glycogen + H+  (cytosol)

Subsystem: Glycolysis / Gluconeogenesis